Organism: Haloactinopolyspora alba. Proteins placed by automatic annotation (unreviewed entries).

Member: phosphoenolpyruvate carboxykinase (GTP) (EC 4.1.1.32). Genes: pckG (CLV30_10457, A0A2P8E6V9)
  oxaloacetate + GTP = phosphoenolpyruvate + GDP + CO2 [RHEA:10388]
Member: triose-phosphate isomerase (EC 5.3.1.1). Genes: tpiA (CLV30_10649, A0A2P8E3P6)
  D-glyceraldehyde 3-phosphate = dihydroxyacetone phosphate [RHEA:18585]

Pathway: gluconeogenesis (carbohydrate biosynthesis) in Haloactinopolyspora alba.
